Carbapenem biosynthesis - Klebsiella aerogenes KCTC 2190
KEGG pathway eae00332
Organism: Klebsiella aerogenes KCTC 2190 (Prokaryotes > Bacteria > Enterobacteria > Klebsiella)
The steps and any description are KEGG's general ones. This genome's genes are matched to them by orthology.
Class: Metabolism > Biosynthesis of other secondary metabolites

[Reactions]
- L-Glutamate => L-Glutamyl 5-phosphate. ATP + L-Glutamate <=> ADP + L-Glutamyl 5-phosphate (R00239, EC 2.7.2.11). Catalysed by glutamate 5-kinase: EAE_12155.
- L-Glutamyl 5-phosphate => L-Glutamate 5-semialdehyde. L-Glutamate 5-semialdehyde + Orthophosphate + NADP+ <=> L-Glutamyl 5-phosphate + NADPH + H+ (R03313, EC 1.2.1.41). Catalysed by glutamate-5-semialdehyde dehydrogenase: proA (EAE_12150).
